MapMan bin: Solute transport > carrier-mediated transport > anion channel / anion:proton antiporter (CLC)
Species: Lotus japonicus
Database: MapMan bin assignment (MapMan store resource 543)
Identifier: 24.2.15
Parent bin: Solute transport > carrier-mediated transport

Genes assigned to this bin (9):
lotjagi1g1v0000500, lotjagi1g1v0623400, lotjagi2g1v0168400, lotjagi2g1v0456400, lotjagi3g1v0294500_lc, lotjagi3g1v0330300, lotjagi4g1v0001100, lotjagi4g1v0277500, lotjagi6g1v0328900
